Vancomycin resistance - Selenomonas timonae
KEGG pathway stim01502
Organism: Selenomonas timonae (Prokaryotes > Bacteria > other Bacillota > Selenomonas)
Projected from a reference pathway through KEGG orthologs, so not all of it need apply to this organism.
Only part of this genome's gene assignments is listed here.
Class: Human Diseases > Drug resistance: antimicrobial

Genes:
* alr (H1B31_11275): alanine racemase [K01775; EC 5.1.1.1]
* H1B31_00140: UDP-N-acetylmuramoyl-tripeptide--D-alanyl-D-alanine ligase [K01929; EC 6.3.2.10]
* murG (H1B31_00125): UDP-N-acetylglucosamine--N-acetylmuramyl-(pentapeptide) pyrophosphoryl-undecaprenol N-acetylglucosamine transferase [K02563; EC 2.4.1.227]
